# Phosphonate and phosphinate metabolism - Ramlibacter tataouinensis
KEGG pathway rta00440
Organism: Ramlibacter tataouinensis (Prokaryotes > Bacteria > Betaproteobacteria > Ramlibacter)
Projected from a reference pathway through KEGG orthologs, so not all of it need apply to this organism.
Class: Metabolism > Metabolism of other amino acids

Natural products containing carbon-phosphorous bonds, so-called C-P compounds, are derivatives of phosphonate and phosphinate with substitution of alkyl group for hydrogen of phosphorus-hydrogen bonds. C-P compounds have been found in many organisms, but only protists and bacteria, mostly Actinobacteria, have biosynthetic capacity. A common reaction in the biosynthetic pathway is C-P bond forming reaction from phosphoenolpyruvate (PEP) to phosphonopyruvate (PnPy) catalyzed by PEP phosphomutase. 2-Aminoethylphosphonate (AEP) is the most abundant C-P compound in the natural world. AEP derivatives include phosphonoprotein, phosphonoglycan, and phosphonolipid. Other known C-P compounds are bioactive substances used in medicine (antibiotics) and agriculture (herbicide) such as fosfomycin, FR-33289, rhizocticin, and bialaphos.

## Reactions
- Methylphosphonate => alpha-D-Ribose 1-methylphosphonate 5-triphosphate. ATP + Methylphosphonate <=> alpha-D-Ribose 1-methylphosphonate 5-triphosphate + Adenine (R10185, EC 2.7.8.37). Catalysed by alpha-D-ribose 1-methylphosphonate 5-triphosphate synthase subunit PhnL: Rta_22430; alpha-D-ribose 1-methylphosphonate 5-triphosphate synthase subunit PhnI: phnI (Rta_22460); alpha-D-ribose 1-methylphosphonate 5-triphosphate synthase subunit PhnH: phnH (Rta_22470); alpha-D-ribose 1-methylphosphonate 5-triphosphate synthase subunit PhnG: phnG (Rta_22480).
- alpha-D-Ribose 1-methylphosphonate 5-triphosphate => alpha-D-Ribose 1-methylphosphonate 5-phosphate. alpha-D-Ribose 1-methylphosphonate 5-triphosphate + H2O <=> alpha-D-Ribose 1-methylphosphonate 5-phosphate + Diphosphate (R10186, EC 3.6.1.63). Catalysed by alpha-D-ribose 1-methylphosphonate 5-triphosphate diphosphatase: phnM (Rta_22420).
- alpha-D-Ribose 1-methylphosphonate 5-phosphate => Methane + alpha-D-Ribose 1,2-cyclic phosphate 5-phosphate. alpha-D-Ribose 1-methylphosphonate 5-phosphate + S-Adenosyl-L-methionine + Reduced acceptor <=> alpha-D-Ribose 1,2-cyclic phosphate 5-phosphate + Methane + L-Methionine + 5'-Deoxyadenosine + Acceptor (R10204, EC 4.7.1.1). Catalysed by alpha-D-ribose 1-methylphosphonate 5-phosphate C-P lyase: phnJ (Rta_22450).
